Organism: Sorghum bicolor
Source: SorghumCyc 1.0.1 (computationally predicted pathway/genome database)

Reactions in order:
1. L-cysteine + L-glutamate + ATP => L-γ-glutamylcysteine + phosphate + ADP (EC 6.3.2.2)
   enzyme: glutamate--cysteine ligase, chloroplast precursor, putative, expressed, encoded by Sb09g002470.1 (SB09G002470.1)
2. glycine + L-γ-glutamylcysteine + ATP => glutathione + phosphate + ADP (EC 6.3.2.3)
   enzyme: glutathione synthetase, chloroplast precursor, putative, expressed, encoded by Sb08g016750.1 (SB08G016750.1), Sb05g025630.1 (SB05G025630.1)
   enzyme: unnamed (annotated "GLUTATHIONESYN-PWY"), encoded by Sb05g025680.1 (SB05G025680.1)
3. a standard α amino acid + glutathione => (5-L-glutamyl)-L-amino acid + Cys-Gly (EC 2.3.2.2)
   enzyme: gamma-glutamyltranspeptidase 1 precursor, putative, expressed, encoded by Sb03g006000.1 (SB03G006000.1), Sb06g018740.1 (SB06G018740.1)
   enzyme: homeobox-leucine zipper protein HAT7, putative, expressed, encoded by Sb03g008090.1 (SB03G008090.1), Sb03g029330.1 (SB03G029330.1), Sb03g030782.1 (SB03G030782.1), Sb01g042030.1 (SB01G042030.1), Sb02g026150.1 (SB02G026150.1), Sb02g027300.1 (SB02G027300.1), Sb01g044620.1 (SB01G044620.1), Sb02g030470.1 (SB02G030470.1), Sb02g030660.1 (SB02G030660.1), Sb01g045740.1 (SB01G045740.1), Sb01g022420.1 (SB01G022420.1), Sb10g002740.1 (SB10G002740.1), Sb10g002750.1 (SB10G002750.1), Sb10g006820.1 (SB10G006820.1), Sb01g027430.1 (SB01G027430.1), Sb01g028160.1 (SB01G028160.1), Sb01g029000.1 (SB01G029000.1), Sb07g002780.1 (SB07G002780.1), Sb07g005180.1 (SB07G005180.1), Sb07g022620.1 (SB07G022620.1), Sb07g029150.1 (SB07G029150.1), Sb06g024000.1 (SB06G024000.1), Sb06g024480.1 (SB06G024480.1), Sb06g025750.1 (SB06G025750.1), Sb06g029270.1 (SB06G029270.1), Sb04g023410.1 (SB04G023410.1), Sb04g033380.1 (SB04G033380.1), Sb04g034580.1 (SB04G034580.1)
   enzyme: dnaJ protein homolog 2, putative, expressed, encoded by Sb03g009120.1 (SB03G009120.1), Sb01g041200.1 (SB01G041200.1), Sb01g041250.1 (SB01G041250.1), Sb03g044130.1 (SB03G044130.1), Sb02g023200.1 (SB02G023200.1), Sb02g023210.1 (SB02G023210.1), Sb02g023220.1 (SB02G023220.1), Sb01g005860.1 (SB01G005860.1), Sb01g005860.2 (SB01G005860.2), Sb01g013390.1 (SB01G013390.1), Sb10g011060.1 (SB10G011060.1), Sb01g025850.1 (SB01G025850.1), Sb10g030200.1 (SB10G030200.1), Sb07g024945.1 (SB07G024945.1), Sb06g024520.1 (SB06G024520.1), Sb05g018940.1 (SB05G018940.1), Sb01g036770.1 (SB01G036770.1), Sb01g038380.1 (SB01G038380.1), Sb04g032970.1 (SB04G032970.1)
   enzyme: toluene ABC transporter, ATP-binding protein, putative, expressed, encoded by Sb03g009220.1 (SB03G009220.1), Sb02g011310.1 (SB02G011310.1), Sb01g035190.1 (SB01G035190.1)
   enzyme: zinc finger CCCH type domain-containing protein ZFN-like 2, putative, expressed, encoded by Sb03g009930.1 (SB03G009930.1)
   enzyme: diterpene phytoalexin precursor biosynthetic process pathway, encoded by Sb01g039880.1 (SB01G039880.1), Sb03g038730.1 (SB03G038730.1), Sb03g044825.1 (SB03G044825.1), Sb02g003960.1 (SB02G003960.1), Sb02g009510.1 (SB02G009510.1), Sb02g022080.1 (SB02G022080.1), Sb02g038140.1 (SB02G038140.1), Sb02g042115.1 (SB02G042115.1), Sb02g042120.1 (SB02G042120.1), Sb02g042130.1 (SB02G042130.1), Sb02g042140.1 (SB02G042140.1), Sb02g042150.1 (SB02G042150.1), Sb01g002510.1 (SB01G002510.1), Sb01g003880.1 (SB01G003880.1), Sb01g020280.1 (SB01G020280.1), Sb01g020300.1 (SB01G020300.1), Sb01g020310.1 (SB01G020310.1), Sb01g021640.1 (SB01G021640.1), Sb10g001485.1 (SB10G001485.1), Sb01g025590.1 (SB01G025590.1), Sb01g025595.1 (SB01G025595.1), Sb09g003150.1 (SB09G003150.1), Sb09g008793.1 (SB09G008793.1), Sb09g009580.1 (SB09G009580.1), Sb09g027400.1 (SB09G027400.1), Sb07g020000.1 (SB07G020000.1), Sb07g027700.1 (SB07G027700.1), Sb06g009610.1 (SB06G009610.1), Sb06g013960.1 (SB06G013960.1), Sb06g013970.1 (SB06G013970.1), Sb06g015240.1 (SB06G015240.1), Sb01g032550.1 (SB01G032550.1), Sb06g023000.1 (SB06G023000.1), Sb06g023010.1 (SB06G023010.1), Sb06g023020.1 (SB06G023020.1), Sb06g023030.1 (SB06G023030.1), Sb06g023040.1 (SB06G023040.1), Sb06g024030.1 (SB06G024030.1), Sb06g024040.1 (SB06G024040.1), Sb06g024040.2 (SB06G024040.2), Sb06g028400.1 (SB06G028400.1), Sb06g028410.1 (SB06G028410.1), Sb06g032720.1 (SB06G032720.1), Sb05g004530.1 (SB05G004530.1), Sb05g018520.1 (SB05G018520.1), Sb05g019130.1 (SB05G019130.1), Sb05g025820.1 (SB05G025820.1), Sb05g025825.1 (SB05G025825.1), Sb05g025827.1 (SB05G025827.1), Sb05g025830.1 (SB05G025830.1), Sb05g025840.1 (SB05G025840.1), Sb05g025845.1 (SB05G025845.1), Sb05g025860.1 (SB05G025860.1), Sb05g027900.1 (SB05G027900.1), Sb04g001160.1 (SB04G001160.1), Sb04g001170.1 (SB04G001170.1), Sb04g001180.1 (SB04G001180.1), Sb04g026840.1 (SB04G026840.1), Sb01g038050.1 (SB01G038050.1), Sb04g033320.1 (SB04G033320.1), Sb04g033330.1 (SB04G033330.1), Sb04g033340.1 (SB04G033340.1), Sb04g035770.1 (SB04G035770.1), Sb04g037250.1 (SB04G037250.1), Sb03g000430.1 (SB03G000430.1)
   enzyme: exopolygalacturonase precursor, putative, encoded by Sb03g012280.1 (SB03G012280.1), Sb03g013310.1 (SB03G013310.1), Sb03g013330.1 (SB03G013330.1), Sb03g021050.1 (SB03G021050.1), Sb03g025260.1 (SB03G025260.1), Sb03g028380.1 (SB03G028380.1), Sb03g029030.1 (SB03G029030.1), Sb03g042350.1 (SB03G042350.1), Sb01g042735.1 (SB01G042735.1), Sb01g004190.1 (SB01G004190.1), Sb01g004220.1 (SB01G004220.1), Sb01g004230.1 (SB01G004230.1), Sb10g003580.1 (SB10G003580.1), Sb10g021590.1 (SB10G021590.1), Sb10g024000.1 (SB10G024000.1), Sb10g024010.1 (SB10G024010.1), Sb10g024020.1 (SB10G024020.1), Sb09g027150.1 (SB09G027150.1), Sb09g027160.1 (SB09G027160.1), Sb09g029500.1 (SB09G029500.1), Sb07g016970.1 (SB07G016970.1), Sb07g025130.1 (SB07G025130.1), Sb06g025345.1 (SB06G025345.1), Sb04g002530.1 (SB04G002530.1), Sb04g006610.1 (SB04G006610.1), Sb03g004360.1 (SB03G004360.1)
   enzyme: unnamed (annotated "antibiotic biosynthetic process"), encoded by Sb03g013450.1 (SB03G013450.1), Sb03g035000.1 (SB03G035000.1), Sb09g004520.1 (SB09G004520.1), Sb09g006490.1 (SB09G006490.1), Sb09g006490.2 (SB09G006490.2), Sb09g025470.1 (SB09G025470.1), Sb09g028360.1 (SB09G028360.1), Sb03g002150.1 (SB03G002150.1)
   enzyme: basic blue protein precursor, putative, expressed, encoded by Sb01g040540.1 (SB01G040540.1), Sb03g036730.1 (SB03G036730.1), Sb02g000530.1 (SB02G000530.1), Sb02g003770.1 (SB02G003770.1), Sb02g003790.1 (SB02G003790.1), Sb02g003800.1 (SB02G003800.1), Sb02g003830.1 (SB02G003830.1), Sb02g012910.1 (SB02G012910.1), Sb02g012920.1 (SB02G012920.1), Sb02g027240.1 (SB02G027240.1), Sb02g027250.1 (SB02G027250.1), Sb02g027255.1 (SB02G027255.1), Sb02g027260.1 (SB02G027260.1), Sb02g034540.1 (SB02G034540.1), Sb02g035570.1 (SB02G035570.1), Sb02g036870.1 (SB02G036870.1), Sb01g004320.1 (SB01G004320.1), Sb01g005530.1 (SB01G005530.1), Sb01g005540.1 (SB01G005540.1), Sb01g005620.1 (SB01G005620.1), Sb01g005630.1 (SB01G005630.1), Sb01g010500.1 (SB01G010500.1), Sb01g010510.1 (SB01G010510.1), Sb01g010520.1 (SB01G010520.1), Sb10g007520.1 (SB10G007520.1), Sb10g009630.1 (SB10G009630.1), Sb07g002860.1 (SB07G002860.1), Sb07g002870.1 (SB07G002870.1), Sb06g018350.1 (SB06G018350.1), Sb06g024260.1 (SB06G024260.1), Sb06g024270.1 (SB06G024270.1), Sb06g029450.1 (SB06G029450.1), Sb05g023920.1 (SB05G023920.1), Sb04g027290.1 (SB04G027290.1), Sb04g028940.1 (SB04G028940.1), Sb04g033180.1 (SB04G033180.1)
   enzyme: OsWRKY34 - Superfamily of rice TFs having WRKY and zinc finger domains, expressed, encoded by Sb03g026170.1 (SB03G026170.1), Sb03g028530.1 (SB03G028530.1), Sb03g030480.1 (SB03G030480.1), Sb03g032800.1 (SB03G032800.1), Sb03g033780.1 (SB03G033780.1), Sb02g000960.1 (SB02G000960.1), Sb01g007570.1 (SB01G007570.1), Sb09g005700.1 (SB09G005700.1), Sb09g026350.1 (SB09G026350.1), Sb09g026830.1 (SB09G026830.1), Sb09g028660.1 (SB09G028660.1), Sb09g029810.1 (SB09G029810.1), Sb06g024220.1 (SB06G024220.1), Sb05g017130.1 (SB05G017130.1), Sb04g033240.1 (SB04G033240.1), Sb03g003360.1 (SB03G003360.1), Sb03g003640.1 (SB03G003640.1)
   enzyme: BCS1 protein, putative, expressed, encoded by Sb03g027200.1 (SB03G027200.1), Sb03g029270.1 (SB03G029270.1), Sb01g049680.1 (SB01G049680.1), Sb02g005600.1 (SB02G005600.1), Sb02g005600.2 (SB02G005600.2), Sb02g005630.1 (SB02G005630.1), Sb02g005650.1 (SB02G005650.1), Sb02g005660.1 (SB02G005660.1), Sb02g025400.1 (SB02G025400.1), Sb02g026090.1 (SB02G026090.1), Sb02g034780.1 (SB02G034780.1), Sb02g034790.1 (SB02G034790.1), Sb02g034820.1 (SB02G034820.1), Sb02g034830.1 (SB02G034830.1), Sb02g034840.1 (SB02G034840.1), Sb02g034850.1 (SB02G034850.1), Sb01g004740.1 (SB01G004740.1), Sb01g016970.1 (SB01G016970.1), Sb10g028600.1 (SB10G028600.1), Sb10g028610.1 (SB10G028610.1), Sb09g030310.1 (SB09G030310.1), Sb09g030320.1 (SB09G030320.1), Sb09g030330.1 (SB09G030330.1), Sb08g023140.1 (SB08G023140.1), Sb08g023150.1 (SB08G023150.1), Sb01g032030.1 (SB01G032030.1), Sb01g034560.1 (SB01G034560.1), Sb03g004030.1 (SB03G004030.1)
   enzyme: expressed protein, encoded by Sb03g028390.1 (SB03G028390.1), Sb03g031970.1 (SB03G031970.1), Sb0598s002010.1 (SB0598S002010.1), Sb09g003600.1 (SB09G003600.1), Sb09g005120.1 (SB09G005120.1), Sb09g029890.1 (SB09G029890.1), Sb07g025350.1 (SB07G025350.1), Sb03g001150.1 (SB03G001150.1)
   enzyme: plastidic ATP/ADP-transporter, putative, expressed, encoded by Sb03g029490.1 (SB03G029490.1), Sb04g007240.1 (SB04G007240.1)
   enzyme: aspartic proteinase nepenthesin-2 precursor, putative, expressed, encoded by Sb03g031170.1 (SB03G031170.1), Sb09g028050.1 (SB09G028050.1), Sb09g028060.1 (SB09G028060.1)
   enzyme: purine permease, putative, expressed, encoded by Sb03g031210.1 (SB03G031210.1), Sb09g028020.1 (SB09G028020.1), Sb09g028030.1 (SB09G028030.1)
   enzyme: dual-specificity protein-like phosphatase 4, putative, expressed, encoded by Sb03g034070.1 (SB03G034070.1), Sb10g003660.1 (SB10G003660.1), Sb09g026140.1 (SB09G026140.1)
   enzyme: PDE312, putative, expressed, encoded by Sb03g042950.1 (SB03G042950.1)
   enzyme: 1,4-dihydroxy-2-naphthoate octaprenyltransferase, putative, expressed, encoded by Sb03g043540.1 (SB03G043540.1)
   enzyme: oxidoreductase, putative, expressed, encoded by Sb02g040840.1 (SB02G040840.1), Sb01g001700.1 (SB01G001700.1), Sb01g013080.1 (SB01G013080.1), Sb01g015790.1 (SB01G015790.1), Sb08g022850.1 (SB08G022850.1), Sb06g013980.1 (SB06G013980.1), Sb06g013990.1 (SB06G013990.1), Sb06g018720.1 (SB06G018720.1), Sb05g009990.1 (SB05G009990.1), Sb05g009990.2 (SB05G009990.2), Sb05g009990.3 (SB05G009990.3), Sb05g017960.1 (SB05G017960.1), Sb04g020710.1 (SB04G020710.1), Sb04g022790.1 (SB04G022790.1)
   enzyme: pentatricopeptide repeat protein PPR986-12, putative, expressed, encoded by Sb01g006260.1 (SB01G006260.1), Sb09g026705.1 (SB09G026705.1)
   enzyme: dirigent-like protein, encoded by Sb01g047330.1 (SB01G047330.1)
   enzyme: gamma-glutamyltransferase activity, encoded by Sb0616s002010.1 (SB0616S002010.1), Sb08g004970.1 (SB08G004970.1)
   enzyme: fasciclin-like arabinogalactan protein 8 precursor, putative, encoded by Sb10g026140.1 (SB10G026140.1)
   enzyme: serine proteinase, putative, expressed, encoded by Sb10g028870.1 (SB10G028870.1)
   enzyme: proline-rich protein, putative, expressed, encoded by Sb09g005090.1 (SB09G005090.1), Sb03g004550.1 (SB03G004550.1)
   enzyme: zinc finger, C3HC4 type family protein, expressed, encoded by Sb09g008150.1 (SB09G008150.1)
   enzyme: peptide-N4-asparagine amidase A, putative, expressed, encoded by Sb09g019510.1 (SB09G019510.1), Sb03g002240.1 (SB03G002240.1), Sb03g002250.1 (SB03G002250.1), Sb03g002260.1 (SB03G002260.1), Sb03g002270.1 (SB03G002270.1), Sb03g002300.1 (SB03G002300.1)
   enzyme: protein-tyrosine phosphatase mitochondrial 1, mitochondrial precursor, putative, expressed, encoded by Sb01g028980.1 (SB01G028980.1)
   enzyme: carbohydrate kinase, putative, expressed, encoded by Sb06g030210.1 (SB06G030210.1)
   enzyme: protein binding protein, putative, expressed, encoded by Sb04g034310.1 (SB04G034310.1)
4. (5-L-glutamyl)-L-amino acid => L-2-amino-acid + 5-oxoproline (EC 2.3.2.4)
   no enzyme is linked to this step in the database
5. Cys-Gly + H2O => L-cysteine + glycine (EC 3.4.11.2)
   enzyme: aminopeptidase-like protein, putative, expressed, encoded by Sb02g022933.1 (SB02G022933.1), Sb07g019810.1 (SB07G019810.1), Sb07g019810.2 (SB07G019810.2), Sb04g007610.1 (SB04G007610.1)
   enzyme: leukotriene A-4 hydrolase, putative, expressed, encoded by Sb01g003380.1 (SB01G003380.1)
   enzyme: aminopeptidase N, putative, expressed, encoded by Sb07g023850.1 (SB07G023850.1)
   follows step 3
6. 5-oxoproline + 2 H2O + ATP => L-glutamate + phosphate + ADP (EC 3.5.2.9)
   no enzyme is linked to this step in the database

Genes (297): Sb09g002470.1, Sb08g016750.1, Sb05g025630.1, Sb05g025680.1, Sb03g006000.1, Sb03g008090.1, Sb03g009120.1, Sb03g009220.1, Sb03g009930.1, Sb01g039880.1, Sb03g012280.1, Sb03g013310.1, Sb03g013330.1, Sb03g013450.1, Sb03g021050.1, Sb03g025260.1, Sb01g040540.1, Sb03g026170.1, Sb03g027200.1, Sb03g028380.1, Sb03g028390.1, Sb03g028530.1, Sb03g029030.1, Sb03g029270.1, Sb03g029330.1, Sb03g029490.1, Sb03g030480.1, Sb03g030782.1, Sb01g041200.1, Sb03g031170.1, Sb03g031210.1, Sb01g041250.1, Sb03g031970.1, Sb03g032800.1, Sb03g033780.1, Sb03g034070.1, Sb03g035000.1, Sb03g036730.1, Sb03g038730.1, Sb01g042030.1, Sb03g042350.1, Sb01g049680.1, Sb03g042950.1, Sb03g043540.1, Sb03g044130.1, Sb03g044825.1, Sb02g000530.1, Sb01g042735.1, Sb02g000960.1, Sb02g003770.1, Sb02g003790.1, Sb02g003800.1, Sb02g003830.1, Sb02g003960.1, Sb02g005600.1, Sb02g005600.2, Sb02g005630.1, Sb02g005650.1, Sb02g005660.1, Sb02g009510.1, Sb02g011310.1, Sb02g012910.1, Sb02g012920.1, Sb02g022080.1, Sb02g023200.1, Sb02g023210.1, Sb02g023220.1, Sb02g025400.1, Sb02g026090.1, Sb02g026150.1, Sb02g027240.1, Sb02g027250.1, Sb02g027255.1, Sb02g027260.1, Sb02g027300.1, Sb01g044620.1, Sb02g030470.1, Sb02g030660.1, Sb02g034540.1, Sb02g034780.1, Sb02g034790.1, Sb02g034820.1, Sb02g034830.1, Sb02g034840.1, Sb02g034850.1, Sb02g035570.1, Sb02g036870.1, Sb02g038140.1, Sb01g045740.1, Sb02g040840.1, Sb02g042115.1, Sb02g042120.1, Sb02g042130.1, Sb02g042140.1, Sb02g042150.1, Sb01g001700.1, Sb01g002510.1, Sb01g003880.1, Sb01g004190.1, Sb01g004220.1, Sb01g004230.1, Sb01g004320.1, Sb01g004740.1, Sb01g005530.1, Sb01g005540.1, Sb01g005620.1, Sb01g005630.1, Sb01g005860.1, Sb01g005860.2, Sb01g006260.1, Sb01g007570.1, Sb01g047330.1, Sb01g010500.1, Sb01g010510.1, Sb01g010520.1, Sb01g013080.1, Sb01g013390.1, Sb01g015790.1, Sb01g016970.1, Sb01g020280.1, Sb01g020300.1, Sb01g020310.1, Sb01g021640.1, Sb0616s002010.1, Sb0598s002010.1, Sb10g001485.1, Sb01g022420.1, Sb10g002740.1, Sb10g002750.1, Sb10g003580.1, Sb10g003660.1, Sb10g006820.1, Sb10g007520.1, Sb10g009630.1, Sb10g011060.1, Sb10g021590.1, Sb01g025590.1, Sb01g025595.1, Sb10g024000.1, Sb10g024010.1, Sb10g024020.1, Sb01g025850.1, Sb10g026140.1, Sb10g028600.1, Sb10g028610.1, Sb10g028870.1, Sb10g030200.1, Sb09g003150.1, Sb09g003600.1, Sb01g027430.1, Sb09g004520.1, Sb09g005090.1, Sb09g005120.1, Sb09g005700.1, Sb09g006490.1, Sb09g006490.2, Sb09g008150.1, Sb09g008793.1, Sb09g009580.1, Sb09g019510.1, Sb01g028160.1, Sb09g025470.1, Sb09g026140.1, Sb09g026350.1, Sb09g026705.1, Sb09g026830.1, Sb09g027150.1, Sb09g027160.1, Sb09g027400.1, Sb09g028020.1, Sb09g028030.1, Sb09g028050.1, Sb09g028060.1, Sb09g028360.1, Sb01g028980.1, Sb09g028660.1, Sb01g029000.1, Sb09g029500.1, Sb09g029810.1, Sb09g029890.1, Sb09g030310.1, Sb09g030320.1, Sb09g030330.1, Sb08g004970.1, Sb08g022850.1, Sb08g023140.1, Sb08g023150.1, Sb07g002780.1, Sb07g002860.1, Sb07g002870.1, Sb07g005180.1, Sb07g016970.1, Sb07g020000.1, Sb07g022620.1, Sb07g024945.1, Sb07g025130.1, Sb07g025350.1, Sb07g027700.1, Sb07g029150.1, Sb01g032030.1, Sb06g009610.1, Sb06g013960.1, Sb06g013970.1, Sb06g013980.1, Sb06g013990.1, Sb06g015240.1, Sb01g032550.1, Sb06g018350.1, Sb06g018720.1, Sb06g018740.1, Sb06g023000.1, Sb06g023010.1, Sb06g023020.1, Sb06g023030.1, Sb06g023040.1, Sb06g024000.1, Sb06g024030.1, Sb06g024040.1, Sb06g024040.2, Sb06g024220.1, Sb06g024260.1, Sb06g024270.1, Sb06g024480.1, Sb06g024520.1, Sb06g025345.1, Sb06g025750.1, Sb06g028400.1, Sb06g028410.1, Sb06g029270.1, Sb06g029450.1, Sb06g030210.1, Sb06g032720.1, Sb05g004530.1, Sb01g034560.1, Sb05g009990.1, Sb05g009990.2, Sb05g009990.3, Sb05g017130.1, Sb05g017960.1, Sb05g018520.1, Sb05g018940.1, Sb05g019130.1, Sb05g023920.1, Sb01g035190.1, Sb05g025820.1, Sb05g025825.1, Sb05g025827.1, Sb05g025830.1, Sb05g025840.1, Sb05g025845.1, Sb05g025860.1, Sb05g027900.1, Sb04g001160.1, Sb04g001170.1, Sb04g001180.1, Sb04g002530.1, Sb04g006610.1, Sb04g007240.1, Sb01g036770.1, Sb04g020710.1, Sb04g022790.1, Sb04g023410.1, Sb04g026840.1, Sb04g027290.1, Sb04g028940.1, Sb01g038050.1, Sb01g038380.1, Sb04g032970.1, Sb04g033180.1, Sb04g033240.1, Sb04g033320.1, Sb04g033330.1, Sb04g033340.1, Sb04g033380.1, Sb04g034310.1, Sb04g034580.1, Sb04g035770.1, Sb04g037250.1, Sb03g000430.1, Sb03g001150.1, Sb03g002150.1, Sb03g002240.1, Sb03g002250.1, Sb03g002260.1, Sb03g002270.1, Sb03g002300.1, Sb03g003360.1, Sb03g003640.1, Sb03g004030.1, Sb03g004360.1, Sb03g004550.1, Sb02g022933.1, Sb01g003380.1, Sb07g019810.1, Sb07g019810.2, Sb07g023850.1, Sb04g007610.1

Pathway name: γ-glutamyl cycle

Identifier: PWY-4041
Synonyms: glutathione metabolism
Pathway class: Reductant Biosynthesis
Sub-pathways: glutathione biosynthesis
Expected taxonomic range: Metazoa; Fungi; Bacteria
Evidence: computational
